Homologous recombination - Gluconacetobacter diazotrophicus PA1 5 (Brazil)
KEGG pathway gdi03440
Organism: Gluconacetobacter diazotrophicus PA1 5 (Brazil) (Prokaryotes > Bacteria > Alphaproteobacteria > Gluconacetobacter)
Derived from the reference map by orthology, which does not show that the pathway is active here.
Class: Genetic Information Processing > Replication and repair

Homologous recombination (HR) is essential for the accurate repair of DNA double-strand breaks (DSBs), potentially lethal lesions. HR takes place in the late S-G2 phase of the cell cycle and involves the generation of a single-stranded region of DNA, followed by strand invasion, formation of a Holliday junction, DNA synthesis using the intact strand as a template, branch migration and resolution. It is investigated that RecA/Rad51 family proteins play a central role. The breast cancer susceptibility protein Brca2 and the RecQ helicase BLM (Bloom syndrome mutated) are tumor suppressors that maintain genome integrity, at least in part, through HR.

## Genes
recJ (GDI1031): putative single-stranded-DNA-specific exonuclease recJ [K07462; EC 3.1.-.-]
ssb (GDI2322): Single-stranded DNA-binding protein [K03111]
GDI3912: SSB [K03111]
recF (GDI1773): putative DNA replication and repair protein recF [K03629]
recO (GDI3017): putative DNA repair protein recO [K03584]
recR (GDI3466): putative recombination protein recR [K06187]
recA (GDI2296): Protein recA (Recombinase A) [K03553]
polA (GDI3537): putative DNA polymerase I [K02335; EC 2.7.7.7]
ruvA (GDI0800): putative holliday junction ATP-dependent DNA helicase ruvA [K03550]
ruvB (GDI0801): Holliday junction ATP-dependent DNA helicase ruvB [K03551; EC 5.6.2.4]
ruvC (GDI0799): Crossover junction endodeoxyribonuclease ruvC [K01159; EC 3.1.21.10]
recG (GDI1884): putative ATP-dependent DNA helicase recG [K03655; EC 5.6.2.4]
recD (GDI0965): putative exodeoxyribonuclease V alpha chain [K03581; EC 3.1.11.5]
recD (GDI2815): putative exodeoxyribonuclease [K03581; EC 3.1.11.5]
dnaE (GDI3021): putative DNA polymerase III subunit alpha [K02337; EC 2.7.7.7]
dnaN (GDI1772): DNA polymerase III subunit beta [K02338; EC 2.7.7.7]
dnaX (GDI3468): putative DNA polymerase III tau subunit [K02343; EC 2.7.7.7]
holA (GDI2395): putative DNA polymerase III, delta subunit [K02340; EC 2.7.7.7]
holB (GDI1799): putative DNA polymerase III delta' subunit [K02341; EC 2.7.7.7]
dnaQ (GDI2964): putative DNA polymerase III epsilon subunit [K02342; EC 2.7.7.7]
GDI3318: putative DNA polymerase III [K02339; EC 2.7.7.7]
priA (GDI2358): putative primosomal protein N [K04066; EC 5.6.2.4]
